KBase model GCF_001477655.1: Citrate cycle (TCA cycle)
Organism: Methanobrevibacter millerae
5 reactions and 8 genes.
The model file names no subsystems; reactions are grouped by the subsystem or pathway that their identifiers have in BiGG, VMH, KEGG or MetaCyc, so a group may be only a fragment of its pathway.

- NAD + L-Malate ⇌ NADH + Oxaloacetate + H+ in the cytosol. (S)-malate:NAD+ oxidoreductase (EC 1.1.1.299, 1.1.1.37), encoded by SM9_RS05085.
- H2O + Acetyl-CoA + Oxaloacetate → CoA + H+ + Citrate in the cytosol. acetyl-CoA:oxaloacetate C-acetyltransferase (thioester-hydrolysing) (EC 2.3.3.1, 2.3.3.16, 2.3.3.3), encoded by SM9_RS02810.
- ATP + CoA + Succinate ⇌ ADP + Phosphate + Succinyl-CoA in the cytosol. Succinate:CoA ligase (ADP-forming) (EC 6.2.1.5), encoded by sucD and sucC.
- L-Malate ⇌ H2O + Fumarate in the cytosol. (S)-malate hydro-lyase (fumarate-forming) (EC 4.2.1.2), encoded by SM9_RS08280 and SM9_RS02800 and SM9_RS09260 and SM9_RS01975.
- ATP + Pyruvate + H2CO3 → ADP + Phosphate + Oxaloacetate + H+ in the cytosol. Pyruvate:carbon-dioxide ligase (ADP-forming) (EC 6.4.1.1), no gene assigned.